Multi-process regulation > phosphatidylinositol and inositol phosphate system > biosynthesis > phosphatidylinositol kinase activities > phosphatidylinositol 4-phosphate 5-kinase (PIP5K)
Davidia involucrata, MapMan bin assignment (PLAZA 5.0)

Identifier: 27.5.1.4.3
Parent bin: Multi-process regulation > phosphatidylinositol and inositol phosphate system > biosynthesis > phosphatidylinositol kinase activities

Genes assigned to this bin (8):
Dinv19369, Dinv12045, Dinv27374, Dinv01565, Dinv32025, Dinv35816, Dinv07923, Dinv37342
